Pathway: RNA polymerase - Brucella canis ATCC 23365
KEGG pathway bcs03020
Organism: Brucella canis ATCC 23365 (Prokaryotes > Bacteria > Alphaproteobacteria > Brucella)
The steps and any description are KEGG's general ones. This genome's genes are matched to them by orthology.
Class: Genetic Information Processing > Transcription

Genes:
* rpoB (BCAN_A1266): DNA-directed RNA polymerase, beta subunit [K03043; EC 2.7.7.6]
* rpoC (BCAN_A1264): DNA-directed RNA polymerase beta' chain [K03046; EC 2.7.7.6]
* rpoA (BCAN_A1231): DNA-directed RNA polymerase, alpha subunit [K03040; EC 2.7.7.6]
* rpoZ (BCAN_A0664): DNA-directed RNA polymerase, omega subunit [K03060; EC 2.7.7.6]
